Organism: Hallella bergensis DSM 17361. Proteins placed by automatic annotation (unreviewed entries).

Sub-pathway: 2-hydroxy-3-oxobutyl phosphate from D-ribulose 5-phosphate
Step 1 of 1: 3,4-dihydroxy-2-butanone-4-phosphate synthase (EC 4.1.99.12); GTP cyclohydrolase II (EC 3.5.4.25). Genes: ribBA (HMPREF0645_1290, D1PWF5)
  D-ribulose 5-phosphate = (2S)-2-hydroxy-3-oxobutyl phosphate + formate + H(+) [RHEA:18457]
  GTP + 4 H2O = 2,5-diamino-6-hydroxy-4-(5-phosphoribosylamino)-pyrimidine + formate + 2 phosphate + 3 H(+) [RHEA:23704]

Sub-pathway: 5-amino-6-(D-ribitylamino)uracil from GTP
Step 2 of 4: diaminohydroxyphosphoribosylaminopyrimidine deaminase (EC 3.5.4.26); 5-amino-6-(5-phosphoribosylamino)uracil reductase (EC 1.1.1.193). Genes: ribD (HMPREF0645_0453, D1PU18)
  2,5-diamino-6-hydroxy-4-(5-phosphoribosylamino)-pyrimidine + H2O + H(+) = 5-amino-6-(5-phospho-D-ribosylamino)uracil + NH4(+) [RHEA:21868]
  5-amino-6-(5-phospho-D-ribitylamino)uracil + NADP(+) = 5-amino-6-(5-phospho-D-ribosylamino)uracil + NADPH + H(+) [RHEA:17845]

Sub-pathway: riboflavin from 2-hydroxy-3-oxobutyl phosphate and 5-amino-6-(D-ribitylamino)uracil
Step 1 of 2: 6,7-dimethyl-8-ribityllumazine synthase (EC 2.5.1.78). Genes: ribH (HMPREF0645_1827, D1PXZ2)
  (2S)-2-hydroxy-3-oxobutyl phosphate + 5-amino-6-(D-ribitylamino)uracil = 6,7-dimethyl-8-(1-D-ribityl)lumazine + phosphate + 2 H2O + H(+) [RHEA:26152]

Pathway: riboflavin biosynthesis (cofactor biosynthesis) in Hallella bergensis DSM 17361.
